Organism: Morus notabilis
Source: PlantRegMap
Method: promoter scan with the factor's binding motif, no further support

Genes with the motif in their promoter (1339):
Aspartate, Chalcone, CTD, E3, L484_000021, L484_000057, L484_000069, L484_000073, L484_000076, L484_000092, L484_000096, L484_000140, L484_000153, L484_000156, L484_000166, L484_000181, L484_000192, L484_000195, L484_000259, L484_000260, L484_000263, L484_000294, L484_000317, L484_000347, L484_000360,
L484_000371, L484_000397, L484_000408, L484_000418, L484_000459, L484_000514, L484_000523, L484_000541, L484_000598, L484_000618, L484_000635, L484_000665, L484_000692, L484_000702, L484_000705, L484_000706, L484_000722, L484_000728, L484_000744, L484_000749, L484_000841, L484_000852, L484_000870, L484_000918, L484_000987,
L484_001030, L484_001076, L484_001081, L484_001156, L484_001199, L484_001212, L484_001260, L484_001277, L484_001278, L484_001280, L484_001294, L484_001296, L484_001297, L484_001298, L484_001306, L484_001330, L484_001389, L484_001393, L484_001394, L484_001395, L484_001404, L484_001436, L484_001444, L484_001453, L484_001487,
L484_001569, L484_001587, L484_001588, L484_001590, L484_001593, L484_001609, L484_001636, L484_001646, L484_001658, L484_001659, L484_001669, L484_001680, L484_001685, L484_001752, L484_001811, L484_001820, L484_001868, L484_001888, L484_001895, L484_001911, L484_001943, L484_001945, L484_001995, L484_002004, L484_002005,
L484_002008, L484_002047, L484_002050, L484_002057, L484_002145, L484_002187, L484_002210, L484_002227, L484_002239, L484_002253, L484_002258, L484_002312, L484_002327, L484_002336, L484_002338, L484_002348, L484_002363, L484_002376, L484_002382, L484_002386, L484_002396, L484_002408, L484_002415, L484_002436, L484_002471,
L484_002500, L484_002520, L484_002531, L484_002569, L484_002581, L484_002636, L484_002642, L484_002652, L484_002683, L484_002694, L484_002705, L484_002710, L484_002723, L484_002762, L484_002763, L484_002767, L484_002771, L484_002780, L484_002791, L484_002793, L484_002815, L484_002823, L484_002824, L484_002878, L484_002912,
L484_002932, L484_002944, L484_002946, L484_002974, L484_003007, L484_003031, L484_003041, L484_003045, L484_003071, L484_003073, L484_003087, L484_003089, L484_003126, L484_003127, L484_003128, L484_003167, L484_003194, L484_003305, L484_003344, L484_003354, L484_003413, L484_003417, L484_003429, L484_003431, L484_003439,
L484_003464, L484_003481, L484_003483, L484_003540, L484_003599, L484_003617, L484_003625, L484_003626, L484_003634, L484_003648, L484_003688, L484_003723, L484_003725, L484_003744, L484_003773, L484_003779, L484_003785, L484_003828, L484_003835, L484_003850, L484_003885, L484_003934, L484_003943, L484_003990, L484_003994,
L484_004082, L484_004085, L484_004086, L484_004117, L484_004120, L484_004134, L484_004164, L484_004205, L484_004215, L484_004221, L484_004241, L484_004268, L484_004269, L484_004272, L484_004278, L484_004315, L484_004325, L484_004326, L484_004344, L484_004351, L484_004355, L484_004367, L484_004371, L484_004372, L484_004401,
L484_004411, L484_004445, L484_004461, L484_004475, L484_004488, L484_004489, L484_004516, L484_004547, L484_004585, L484_004588, L484_004598, L484_004650, L484_004683, L484_004689, L484_004715, L484_004737, L484_004740, L484_004748, L484_004755, L484_004800, L484_004850, L484_004869, L484_004891, L484_004899, L484_004906,
L484_004910, L484_004911, L484_004921, L484_004927, L484_004933, L484_004960, L484_004984, L484_005016, L484_005043, L484_005046, L484_005047, L484_005118, L484_005121, L484_005134, L484_005136, L484_005137, L484_005146, L484_005207, L484_005208, L484_005211, L484_005215, L484_005239, L484_005245, L484_005250, L484_005252,
L484_005255, L484_005256, L484_005287, L484_005292, L484_005325, L484_005353, L484_005354, L484_005369, L484_005404, L484_005437, L484_005478, L484_005479, L484_005519, L484_005572, L484_005624, L484_005651, L484_005690, L484_005728, L484_005739, L484_005786, L484_005822, L484_005832, L484_005856, L484_005857, L484_005876,
L484_005877, L484_005898, L484_005986, L484_005991, L484_006018, L484_006026, L484_006044, L484_006121, L484_006244, L484_006300, L484_006317, L484_006341, L484_006375, L484_006404, L484_006446, L484_006493, L484_006541, L484_006547, L484_006559, L484_006579, L484_006629, L484_006636, L484_006681, L484_006690, L484_006696,
L484_006711, L484_006748, L484_006769, L484_006850, L484_006860, L484_006906, L484_006908, L484_006930, L484_006982, L484_006984, L484_007000, L484_007034, L484_007052, L484_007054, L484_007059, L484_007073, L484_007090, L484_007128, L484_007157, L484_007172, L484_007189, L484_007192, L484_007193, L484_007197, L484_007202,
L484_007206, L484_007215, L484_007221, L484_007272, L484_007313, L484_007335, L484_007341, L484_007407, L484_007459, L484_007474, L484_007494, L484_007495, L484_007529, L484_007550, L484_007564, L484_007566, L484_007600, L484_007610, L484_007670, L484_007687, L484_007694, L484_007699, L484_007717, L484_007761, L484_007768,
L484_007770, L484_007795, L484_007805, L484_007808, L484_007812, L484_007816, L484_007840, L484_007889, L484_007911, L484_007946, L484_007962, L484_008033, L484_008059, L484_008091, L484_008113, L484_008127, L484_008132, L484_008160, L484_008165, L484_008235, L484_008236, L484_008260, L484_008263, L484_008265, L484_008291,
L484_008300, L484_008301, L484_008315, L484_008317, L484_008346, L484_008348, L484_008351, L484_008368, L484_008408, L484_008459, L484_008463, L484_008502, L484_008548, L484_008550, L484_008590, L484_008592, L484_008626, L484_008651, L484_008665, L484_008666, L484_008668, L484_008681, L484_008694, L484_008710, L484_008716,
L484_008720, L484_008729, L484_008739, L484_008758, L484_008834, L484_008841, L484_008875, L484_008918, L484_008928, L484_008961, L484_008991, L484_009006, L484_009013, L484_009021, L484_009030, L484_009044, L484_009083, L484_009103, L484_009109, L484_009131, L484_009162, L484_009170, L484_009178, L484_009182, L484_009185,
L484_009188, L484_009220, L484_009222, L484_009246, L484_009250, L484_009280, L484_009291, L484_009305, L484_009337, L484_009348, L484_009379, L484_009389, L484_009413, L484_009427, L484_009444, L484_009456, L484_009465, L484_009469, L484_009501, L484_009509, L484_009549, L484_009596, L484_009635, L484_009658, L484_009700,
L484_009731, L484_009752, L484_009795, L484_009820, L484_009888, L484_009889, L484_009948, L484_010001, L484_010011, L484_010036, L484_010038, L484_010043, L484_010063, L484_010077, L484_010089, L484_010099, L484_010252, L484_010253, L484_010285, L484_010286, L484_010296, L484_010318, L484_010320, L484_010354, L484_010358,
L484_010438, L484_010482, L484_010483, L484_010498, L484_010533, L484_010551, L484_010552, L484_010579, L484_010616, L484_010618, L484_010631, L484_010673, L484_010712, L484_010730, L484_010732, L484_010756, L484_010760, L484_010763, L484_010773, L484_010800, L484_010804, L484_010835, L484_010891, L484_010902, L484_010923,
L484_010954, L484_010968, L484_010974, L484_010978, L484_010983, L484_011003, L484_011005, L484_011012, L484_011024, L484_011027, L484_011032, L484_011035, L484_011040, L484_011042, L484_011066, L484_011101, L484_011102, L484_011148, L484_011154, L484_011166, L484_011167, L484_011170, L484_011172, L484_011185, L484_011187,
L484_011195, L484_011225, L484_011265, L484_011266, L484_011281, L484_011286, L484_011300, L484_011308, L484_011345, L484_011386, L484_011430, L484_011435, L484_011473, L484_011504, L484_011507, L484_011510, L484_011513, L484_011527, L484_011530, L484_011567, L484_011604, L484_011623, L484_011667, L484_011687, L484_011731,
L484_011734, L484_011735, L484_011748, L484_011749, L484_011769, L484_011827, L484_011844, L484_011861, L484_011901, L484_011910, L484_011915, L484_011933, L484_011957, L484_012005, L484_012067, L484_012081, L484_012150, L484_012159, L484_012175, L484_012195, L484_012329, L484_012346, L484_012379, L484_012382, L484_012402,
L484_012419, L484_012441, L484_012442, L484_012450, L484_012463, L484_012502, L484_012523, L484_012565, L484_012685, L484_012687, L484_012688, L484_012702, L484_012707, L484_012759, L484_012808, L484_012821, L484_012824, L484_012829, L484_012838, L484_012840, L484_012890, L484_012902, L484_012914, L484_012916, L484_012917,
L484_012923, L484_012933, L484_012958, L484_012987, L484_012993, L484_013019, L484_013049, L484_013119, L484_013139, L484_013177, L484_013187, L484_013211, L484_013213, L484_013228, L484_013232, L484_013241, L484_013262, L484_013287, L484_013367, L484_013369, L484_013421, L484_013428, L484_013431, L484_013433, L484_013467,
L484_013489, L484_013508, L484_013555, L484_013586, L484_013592, L484_013595, L484_013608, L484_013666, L484_013705, L484_013706, L484_013718, L484_013785, L484_013818, L484_013823, L484_013843, L484_013853, L484_013863, L484_013871, L484_013879, L484_013894, L484_013961, L484_013980, L484_013994, L484_014014, L484_014015,
L484_014058, L484_014064, L484_014076, L484_014081, L484_014084, L484_014106, L484_014124, L484_014127, L484_014135, L484_014145, L484_014175, L484_014181, L484_014207, L484_014211, L484_014249, L484_014250, L484_014269, L484_014292, L484_014329, L484_014339, L484_014344, L484_014377, L484_014380, L484_014394, L484_014418,
L484_014429, L484_014444, L484_014448, L484_014458, L484_014477, L484_014516, L484_014517, L484_014519, L484_014520, L484_014569, L484_014574, L484_014602, L484_014613, L484_014650, L484_014792, L484_014816, L484_014865, L484_014880, L484_014898, L484_014916, L484_014971, L484_014982, L484_015059, L484_015066, L484_015079,
L484_015091, L484_015128, L484_015179, L484_015247, L484_015256, L484_015309, L484_015351, L484_015373, L484_015376, L484_015420, L484_015424, L484_015425, L484_015451, L484_015489, L484_015500, L484_015515, L484_015517, L484_015555, L484_015559, L484_015611, L484_015621, L484_015641, L484_015698, L484_015700, L484_015702,
L484_015715, L484_015716, L484_015725, L484_015737, L484_015748, L484_015794, L484_015817, L484_015824, L484_015839, L484_015840, L484_015850, L484_015854, L484_015863, L484_015868, L484_015898, L484_015920, L484_015929, L484_015951, L484_015966, L484_015976, L484_015978, L484_015979, L484_015987, L484_015996, L484_016002,
L484_016013, L484_016014, L484_016017, L484_016028, L484_016034, L484_016053, L484_016059, L484_016090, L484_016100, L484_016151, L484_016162, L484_016165, L484_016191, L484_016210, L484_016238, L484_016271, L484_016306, L484_016311, L484_016316, L484_016338, L484_016343, L484_016362, L484_016381, L484_016437, L484_016454,
L484_016455, L484_016463, L484_016465, L484_016467, L484_016476, L484_016578, L484_016584, L484_016604, L484_016605, L484_016614, L484_016638, L484_016689, L484_016798, L484_016802, L484_016834, L484_016836, L484_016837, L484_016854, L484_016905, L484_016911, L484_016952, L484_016958, L484_016973, L484_017002, L484_017003,
L484_017025, L484_017041, L484_017061, L484_017078, L484_017080, L484_017101, L484_017105, L484_017106, L484_017121, L484_017122, L484_017142, L484_017146, L484_017182, L484_017204, L484_017212, L484_017230, L484_017244, L484_017271, L484_017289, L484_017315, L484_017316, L484_017327, L484_017330, L484_017347, L484_017353,
L484_017381, L484_017458, L484_017476, L484_017480, L484_017581, L484_017582, L484_017731, L484_017739, L484_017762, L484_017767, L484_017789, L484_017815, L484_017833, L484_017841, L484_017860, L484_017874, L484_017877, L484_017892, L484_017928, L484_018048, L484_018101, L484_018110, L484_018147, L484_018174, L484_018210,
L484_018219, L484_018234, L484_018240, L484_018266, L484_018295, L484_018297, L484_018318, L484_018319, L484_018343, L484_018446, L484_018468, L484_018528, L484_018547, L484_018559, L484_018567, L484_018585, L484_018635, L484_018670, L484_018705, L484_018765, L484_018766, L484_018796, L484_018822, L484_018852, L484_018863,
L484_018886, L484_018907, L484_018920, L484_018921, L484_018925, L484_018958, L484_018976, L484_018980, L484_018997, L484_019026, L484_019091, L484_019185, L484_019198, L484_019227, L484_019244, L484_019245, L484_019248, L484_019250, L484_019253, L484_019288, L484_019297, L484_019299, L484_019300, L484_019317, L484_019351,
L484_019369, L484_019378, L484_019389, L484_019399, L484_019407, L484_019449, L484_019453, L484_019495, L484_019526, L484_019527, L484_019543, L484_019574, L484_019588, L484_019613, L484_019649, L484_019705, L484_019798, L484_019827, L484_019831, L484_019844, L484_019865, L484_019876, L484_019900, L484_019907, L484_019946,
L484_019972, L484_019992, L484_020009, L484_020050, L484_020066, L484_020121, L484_020142, L484_020172, L484_020178, L484_020179, L484_020189, L484_020232, L484_020276, L484_020293, L484_020346, L484_020348, L484_020377, L484_020390, L484_020427, L484_020470, L484_020480, L484_020502, L484_020508, L484_020512, L484_020532,
L484_020564, L484_020599, L484_020649, L484_020658, L484_020659, L484_020661, L484_020698, L484_020700, L484_020711, L484_020733, L484_020752, L484_020813, L484_020832, L484_020886, L484_020899, L484_020954, L484_020974, L484_020984, L484_020993, L484_021020, L484_021068, L484_021076, L484_021124, L484_021127, L484_021145,
L484_021165, L484_021173, L484_021201, L484_021204, L484_021206, L484_021238, L484_021243, L484_021280, L484_021292, L484_021338, L484_021348, L484_021371, L484_021428, L484_021496, L484_021502, L484_021525, L484_021632, L484_021642, L484_021669, L484_021708, L484_021722, L484_021723, L484_021742, L484_021751, L484_021759,
L484_021825, L484_021871, L484_021873, L484_021930, L484_021947, L484_021961, L484_021981, L484_022021, L484_022037, L484_022047, L484_022049, L484_022073, L484_022144, L484_022247, L484_022268, L484_022295, L484_022297, L484_022319, L484_022323, L484_022324, L484_022362, L484_022373, L484_022379, L484_022398, L484_022402,
L484_022446, L484_022449, L484_022453, L484_022502, L484_022519, L484_022559, L484_022585, L484_022619, L484_022621, L484_022622, L484_022641, L484_022668, L484_022674, L484_022683, L484_022689, L484_022693, L484_022697, L484_022700, L484_022705, L484_022722, L484_022724, L484_022746, L484_022752, L484_022753, L484_022754,
L484_022763, L484_022809, L484_022816, L484_022817, L484_022834, L484_022860, L484_022897, L484_022938, L484_022971, L484_022972, L484_022984, L484_023081, L484_023082, L484_023088, L484_023090, L484_023106, L484_023122, L484_023133, L484_023149, L484_023160, L484_023206, L484_023210, L484_023218, L484_023224, L484_023227,
L484_023250, L484_023265, L484_023270, L484_023271, L484_023334, L484_023384, L484_023394, L484_023476, L484_023483, L484_023500, L484_023555, L484_023578, L484_023603, L484_023625, L484_023653, L484_023666, L484_023718, L484_023753, L484_023781, L484_023791, L484_023796, L484_023866, L484_023869, L484_023898, L484_023915,
L484_023923, L484_023924, L484_023925, L484_023929, L484_024009, L484_024020, L484_024044, L484_024073, L484_024086, L484_024097, L484_024122, L484_024143, L484_024150, L484_024171, L484_024213, L484_024257, L484_024271, L484_024420, L484_024432, L484_024469, L484_024492, L484_024539, L484_024563, L484_024565, L484_024569,
L484_024573, L484_024594, L484_024630, L484_024632, L484_024661, L484_024679, L484_024680, L484_024746, L484_024772, L484_024773, L484_024790, L484_024800, L484_024807, L484_024808, L484_024820, L484_024848, L484_024905, L484_024910, L484_024940, L484_024945, L484_025004, L484_025019, L484_025040, L484_025047, L484_025075,
L484_025088, L484_025106, L484_025133, L484_025150, L484_025153, L484_025191, L484_025238, L484_025277, L484_025283, L484_025304, L484_025329, L484_025368, L484_025448, L484_025449, L484_025452, L484_025473, L484_025477, L484_025512, L484_025555, L484_025585, L484_025640, L484_025650, L484_025658, L484_025671, L484_025684,
L484_025685, L484_025691, L484_025730, L484_025739, L484_025740, L484_025782, L484_025794, L484_025798, L484_025836, L484_025852, L484_025853, L484_025863, L484_025869, L484_025908, L484_025921, L484_025942, L484_025951, L484_025973, L484_026015, L484_026026, L484_026038, L484_026049, L484_026050, L484_026060, L484_026062,
L484_026094, L484_026126, L484_026171, L484_026192, L484_026200, L484_026201, L484_026218, L484_026303, L484_026321, L484_026325, L484_026365, L484_026382, L484_026383, L484_026395, L484_026409, L484_026416, L484_026465, L484_026574, L484_026575, L484_026578, L484_026626, L484_026627, L484_026690, L484_026707, L484_026710,
L484_026712, L484_026722, L484_026723, L484_026734, L484_026736, L484_026774, L484_026787, L484_026802, L484_026820, L484_026850, L484_026858, L484_026879, L484_026887, L484_026888, L484_026939, L484_026941, L484_026953, L484_027000, L484_027012, L484_027013, L484_027017, L484_027033, L484_027043, L484_027044, L484_027050,
L484_027091, L484_027112, L484_027115, L484_027125, L484_027134, L484_027139, L484_027164, L484_027165, L484_027168, L484_027176, L484_027186, L484_027221, L484_027284, L484_027298, L484_027301, L484_027310, L484_027336, L484_027350, L484_027388, L484_027393, L484_027439, L484_027450, L484_027465, L484_027479, L484_027493,
L484_027496, L484_027500, L484_027503, L484_027514, L484_027519, L484_027520, L484_027534, L484_027544, L484_027564, L484_027579, L484_027580, L484_027583, L484_027618, L484_027646, L484_027650, L484_027652, L484_027695, L484_027697, L484_027702, L484_027709, L484_027764, L484_027777, L484_027780, L484_027798, L484_027826,
L484_027849, L484_027855, L484_027893, L484_027905, L484_027952, L484_027974, L484_027976, L484_027993, L484_028010, L484_028056, L484_028072, L484_028095, OTU, Valine--tRNA

Regulon: L484_015075 targets
